Pathway: Selenocompound metabolism - Koleobacter methoxysyntrophicus
KEGG pathway kme00450
Organism: Koleobacter methoxysyntrophicus (Prokaryotes > Bacteria > Clostridia > Koleobacter)
Derived from the reference map by orthology, which does not show that the pathway is active here.
Class: Metabolism > Metabolism of other amino acids

## Reactions
- Hydrogen selenide => Selenophosphoric acid. ATP + Hydrogen selenide + H2O <=> AMP + Selenophosphoric acid + Orthophosphate (R03595, EC 2.7.9.3). Catalysed by selenide, water dikinase: selD (H0A61_02657).
- L-Seryl-tRNA(Sec) + Selenophosphoric acid => L-Selenocysteinyl-tRNA(Sec). L-Seryl-tRNA(Sec) + Selenophosphoric acid <=> L-Selenocysteinyl-tRNA(Sec) + Orthophosphate (R08219, EC 2.9.1.1). Catalysed by L-seryl-tRNA(Ser) seleniumtransferase: selA (H0A61_02656).
- Selenohomocysteine => L-Selenomethionine. Selenohomocysteine + 5-Methyltetrahydropteroyltri-L-glutamate <=> L-Selenomethionine + Tetrahydropteroyltri-L-glutamate (R09365, EC 2.1.1.13). Catalysed by 5-methyltetrahydrofolate--homocysteine methyltransferase: metH_3 (H0A61_00840).
- L-Selenomethionine => Methaneselenol. L-Selenomethionine + H2O <=> Methaneselenol + Ammonia + 2-Oxobutanoate (R04770, EC 4.4.1.11). Catalysed by methionine-gamma-lyase: mgl_1 (H0A61_02000).
- L-Selenomethionine => Selenomethionyl-tRNA(Met). ATP + L-Selenomethionine + tRNA(Met) <=> AMP + Diphosphate + Selenomethionyl-tRNA(Met) (R04773, EC 6.1.1.10). Catalysed by methionyl-tRNA synthetase: metG (H0A61_00880).
- Selenite => Hydrogen selenide. Hydrogen selenide + 3 NADP+ + 3 H2O <=> Selenite + 3 NADPH + 5 H+ (R03596, EC 1.8.1.9). Catalysed by thioredoxin reductase (NADPH): trxB_2 (H0A61_00418), trxB_3 (H0A61_01367).
- Methylselenic acid => Methaneselenol. 2 NADPH + 2 H+ + Methylselenic acid <=> 2 NADP+ + 2 H2O + Methaneselenol (R09372, EC 1.8.1.9). Catalysed by thioredoxin reductase (NADPH): trxB_2, trxB_3.
